Organism: Psychrobacter piechaudii. Proteins placed by automatic annotation (unreviewed entries).

Member: phosphatidylglycerol--prolipoprotein diacylglyceryl transferase (EC 2.5.1.145). Genes: lgt (A1232T_01061, A0A1R4GRJ1)
  L-cysteinyl-[prolipoprotein] + a 1,2-diacyl-sn-glycero-3-phospho-(1'-sn-glycerol) = an S-1,2-diacyl-sn-glyceryl-L-cysteinyl-[prolipoprotein] + sn-glycerol 1-phosphate + H(+) [RHEA:56712]

Pathway: lipoprotein biosynthesis (diacylglyceryl transfer) (protein modification) in Psychrobacter piechaudii.
